L-phenylalanine biosynthesis in Paenibacillus albiflavus

Class: Amino-acid biosynthesis. Proteins placed by automatic annotation (unreviewed entries).

Sub-pathway: phenylpyruvate from prephenate
Step 1 of 1: prephenate dehydratase (EC 4.2.1.51). Genes: pheA (E0485_18435, A0A4R4EB32)
  prephenate + H(+) = 3-phenylpyruvate + CO2 + H2O [RHEA:21648]
